L-phenylalanine degradation in Peromyscus maniculatus bairdii

Class: Amino-acid degradation. Proteins placed by automatic annotation (unreviewed entries).

Sub-pathway: acetoacetate and fumarate from L-phenylalanine
Step 1 of 6: phenylalanine 4-monooxygenase (EC 1.14.16.1). Genes: Pah (A0A6I9L9W7)
  (6R)-L-erythro-5,6,7,8-tetrahydrobiopterin + L-phenylalanine + O2 = (4aS,6R)-4a-hydroxy-L-erythro-5,6,7,8-tetrahydrobiopterin + L-tyrosine [RHEA:20273]
Step 2 of 6: tyrosine transaminase (EC 2.6.1.5); aromatic-amino-acid transaminase (EC 2.6.1.57). Genes: Tat (A0A6I9L710)
  L-tyrosine + 2-oxoglutarate = 3-(4-hydroxyphenyl)pyruvate + L-glutamate [RHEA:15093]
Step 4 of 6: homogentisate 1,2-dioxygenase (EC 1.13.11.5). Genes: Hgd (A0A6I9L349)
  homogentisate + O2 = 4-maleylacetoacetate + H(+) [RHEA:15449]
Step 5 of 6: maleylacetoacetate isomerase (EC 5.2.1.2); glutathione transferase (EC 2.5.1.18). Genes: Gstz1 (A0A6I9LZ40)
  4-maleylacetoacetate = 4-fumarylacetoacetate [RHEA:14817]
  RX + glutathione = an S-substituted glutathione + a halide anion + H(+) [RHEA:16437]
Step 6 of 6: fumarylacetoacetase (EC 3.7.1.2). Genes: ENSPEMG00000000733.2 (A0A8C8T1G0)
  4-fumarylacetoacetate + H2O = acetoacetate + fumarate + H(+) [RHEA:10244]
